One subsystem of AGORA2 Sphingosinicella microcystinivorans DSM 19791, a genome-scale metabolic model of Sphingosinicella microcystinivorans DSM 19791, version 2.01: 3 reactions and 4 genes.

1. Superoxide Dismutase, EC 1.15.1.1
   2 H+ + 2 superoxide -> Hydrogen peroxide + O2  (cytosol)
   Genes: Sphingosinicella_microcystinivorans_DSM_19791__.RAST.CDS.153 or Sphingosinicella_microcystinivorans_DSM_19791__.RAST.CDS.2256

2. hydrogen peroxide reductase (thioredoxin), EC 1.11.1.7
   Hydrogen peroxide + Reduced thioredoxin -> 2 H2O + Oxidized thioredoxin  (cytosol)
   Genes: Sphingosinicella_microcystinivorans_DSM_19791__.RAST.CDS.684

3. Hydrogen-Peroxide:Hydrogen-Peroxide Oxidoreductase Ec:1.11.1.6
   2 Hydrogen peroxide -> 2 H2O + O2  (cytosol)
   Genes: Sphingosinicella_microcystinivorans_DSM_19791__.RAST.CDS.3624

Genes: Sphingosinicella_microcystinivorans_DSM_19791__.RAST.CDS.153, Sphingosinicella_microcystinivorans_DSM_19791__.RAST.CDS.2256, Sphingosinicella_microcystinivorans_DSM_19791__.RAST.CDS.684, Sphingosinicella_microcystinivorans_DSM_19791__.RAST.CDS.3624

Subsystem: ROS detoxification